Lipooligosaccharide biosynthesis in Pollutimonas bauzanensis

Class: Bacterial outer membrane biogenesis. Proteins placed by automatic annotation (unreviewed entries).

Other members. Genes: SAMN04488135_103225 (A0A1M5SZC9)
